One subsystem of AGORA2 Eggerthella lenta CC86D54, a genome-scale metabolic model of Eggerthella lenta CC86D54, version 2.01: 60 reactions and 64 genes.

reaction | equation | compartment | EC | gene rule | PMID
R07384 | CMP + 2 H+ + Plasmenylethanolamine ⇌ 1-Alkenyl-2-acylglycerol + CDP-ethanolamine(1-) | cytosol | - | Eggerthella_lenta_CC86D54.CDS.36 or Eggerthella_lenta_CC86D54.CDS.36_CDS | -
CDP-glycerol polyglycerophosphate glycerophosphotransferase | N-Acetyl-beta-D-mannosaminyl-1,4-N-acetyl-D- glucosaminyldiphosphoundecaprenol + 45 CDPglycerol ⇌ 45 CMP + 45 H+ + Prenol-45n teichoic acid | cytosol | - | (Eggerthella_lenta_CC86D54.CDS.2709 or Eggerthella_lenta_CC86D54.CDS.2709_CDS) and (Eggerthella_lenta_CC86D54.CDS.1417_CDS or Eggerthella_lenta_CC86D54.CDS.1417) | -
D-alanine-polyphosphoribitol ligase | 45 D-alanine + 45 ATP + Prenol-45n teichoic acid → 45 AMP + 45 H2O + 45 Diphosphate + Prenol-45n teichoic acid-alanine substituted | cytosol | - | (Eggerthella_lenta_CC86D54.CDS.1232 or Eggerthella_lenta_CC86D54.CDS.1232_CDS) and (Eggerthella_lenta_CC86D54.CDS.1235 or Eggerthella_lenta_CC86D54.CDS.1235_CDS) and (Eggerthella_lenta_CC86D54.CDS.1233 or Eggerthella_lenta_CC86D54.CDS.1233_CDS) and (Eggerthella_lenta_CC86D54.CDS.1234 or Eggerthella_lenta_CC86D54.CDS.1234_CDS) | -
Teichoic acid D-alanine substituted export | Peptidoglycan polymer (n-1 subunits) + Prenol-45n teichoic acid-alanine substituted ⇌ glycerol teichoic acid (n=45), linked, D-ala substituted + Undecaprenyl phosphate | cytosol | - | (Eggerthella_lenta_CC86D54.CDS.2706_CDS or Eggerthella_lenta_CC86D54.CDS.2706 or Eggerthella_lenta_CC86D54.CDS.2698_CDS or Eggerthella_lenta_CC86D54.CDS.2698) and (Eggerthella_lenta_CC86D54.CDS.2705 or Eggerthella_lenta_CC86D54.CDS.2705_CDS) | -
UDP-N-acetylglucosamine:undecaprenylphosphate N-acetylglucosamine -1-phosphate transferase | UDP-N-acetyl-alpha-D-glucosamine(2-) + Undecaprenyl phosphate → UMP + Undecaprenyl diphospho N-acetyl-glucosamine | cytosol | 2.7.8.33 | Eggerthella_lenta_CC86D54.CDS.2703_CDS or Eggerthella_lenta_CC86D54.CDS.2703 | -
Minor teichoic acid synthesis (n=30) | H2O + 30 UDP-N-acetyl-D-galactosamine(2-) + 30 UDPglucose ⇌ minor teichoic acid (acetylgalactosamine glucose phosphate, n=30) + 30 UDP + 30 UMP | cytosol | - | - | -
teichuronic acid n=45 unlinked GalNAc-GlcA repeated | 45 UDP-N-acetyl-D-galactosamine(2-) + 45 UDP-D-glucuronate ⇌ 45 H+ + teichuronic acid (GlcA + GalNac, 45 repeating unit) + 45 UDP + 45 UMP | cytosol | - | unknown genes and (Eggerthella_lenta_CC86D54.CDS.1539 or Eggerthella_lenta_CC86D54.CDS.1539_CDS) and unknown genes | -
phospho-N-acetylmuramoyl-pentapeptide-transferase (gamma-glutamate) | UDP-N-acetylmuramoyl-L-alanyl-gamma-D-glutamyl-L-lysyl-D-alanyl-D-alanine + Undecaprenyl phosphate → Undecaprenyl-diphospho-N-acetylmuramoyl-L-alanyl-gamma-D-glutamyl-L-lysyl-D-alanyl-D-alanine + UMP | cytosol | 2.7.8.13 | Eggerthella_lenta_CC86D54.CDS.36_CDS or Eggerthella_lenta_CC86D54.CDS.36 | -
UDP-N-acetylglucosamine-N-acetylmuramyl-(pentapeptide)pyrophosphoryl-undecaprenol N-acetylglucosamine transferase | Undecaprenyl-diphospho-N-acetylmuramoyl-L-alanyl-gamma-D-glutamyl-L-lysyl-D-alanyl-D-alanine + UDP-N-acetyl-alpha-D-glucosamine(2-) → H+ + Undecaprenyl-diphospho-N-acetylmuramoyl-(N-acetylglucosamine)-L-alanyl-gamma-D-glutamyl-L-lysyl-D-alanyl-D-alanine + UDP | cytosol | 2.4.1.227 | Eggerthella_lenta_CC86D54.CDS.33 or Eggerthella_lenta_CC86D54.CDS.33_CDS | -
glutamine synthetase (uaaGgla) | ATP + Ammonium + Undecaprenyl-diphospho-N-acetylmuramoyl-(N-acetylglucosamine)-L-alanyl-gamma-D-glutamyl-L-lysyl-D-alanyl-D-alanine → ADP + H+ + phosphate + Undecaprenyl-diphospho-N-acetylmuramoyl-(N-acetylglucosamine)-L-alanyl-D-isoglutaminyl-L-lysyl-D-alanyl-D-alanine | cytosol | 6.3.1.2 | Eggerthella_lenta_CC86D54.CDS.1433_CDS or Eggerthella_lenta_CC86D54.CDS.1433 | -
phospho-N-acetylmuramoyl-pentapeptide-transferase (meso-2,6-diaminopimelate) | Undecaprenyl phosphate + UDP-N-acetylmuramoyl-L-alanyl-D-glutamyl-meso-2,6-diaminopimeloyl-D-alanyl-D-alanine → Undecaprenyl-diphospho-N-acetylmuramoyl-L-alanyl-D-glutamyl-meso-2,6-diaminopimeloyl-D-alanyl-D-alanine + UMP | cytosol | 2.7.8.13 | Eggerthella_lenta_CC86D54.CDS.36 or Eggerthella_lenta_CC86D54.CDS.36_CDS | -
UDP-N-acetylglucosamine-N-acetylmuramyl-(pentapeptide)pyrophosphoryl-undecaprenol N-acetylglucosamine transferase | UDP-N-acetyl-alpha-D-glucosamine(2-) + Undecaprenyl-diphospho-N-acetylmuramoyl-L-alanyl-D-glutamyl-meso-2,6-diaminopimeloyl-D-alanyl-D-alanine → H+ + Undecaprenyl-diphospho-N-acetylmuramoyl-(N-acetylglucosamine)-L-ala-D-glu-meso-2,6-diaminopimeloyl-D-ala-D-ala + UDP | cytosol | 2.4.1.227 | Eggerthella_lenta_CC86D54.CDS.33_CDS or Eggerthella_lenta_CC86D54.CDS.33 | -
glutamine synthetase (uaagmda) | ATP + Ammonium + Undecaprenyl-diphospho-N-acetylmuramoyl-(N-acetylglucosamine)-L-ala-D-glu-meso-2,6-diaminopimeloyl-D-ala-D-ala → ADP + H+ + phosphate + Undecaprenyl-diphospho-N-acetylmuramoyl-(N-acetylglucosamine)-L-alanyl-D-glutaminyl-meso-2,6-diaminopimeloyl-D-alanyl-D-alanine | cytosol | 6.3.1.2 | Eggerthella_lenta_CC86D54.CDS.1433_CDS or Eggerthella_lenta_CC86D54.CDS.1433 | -
Peptidoglycan subunit synthesis | Peptidoglycan polymer (n-1 subunits) + H+ + Undecaprenyl-diphospho-N-acetylmuramoyl-(N-acetylglucosamine)-L-ala-D-glu-meso-2,6-diaminopimeloyl-D-ala-D-ala → Peptidoglycan polymer (n subunits) + CO2 + Undecaprenyl diphosphate | cytosol | - | Eggerthella_lenta_CC86D54.CDS.1355_CDS or Eggerthella_lenta_CC86D54.CDS.2962_CDS or Eggerthella_lenta_CC86D54.CDS.1355 or Eggerthella_lenta_CC86D54.CDS.2962 or Eggerthella_lenta_CC86D54.CDS.1908_CDS or Eggerthella_lenta_CC86D54.CDS.1908 | -
undecaprenyl-diphosphatase | H2O + Undecaprenyl diphosphate → H+ + phosphate + Undecaprenyl phosphate | cytosol | 3.6.1.27 | Eggerthella_lenta_CC86D54.CDS.504_CDS or Eggerthella_lenta_CC86D54.CDS.504 | -
Teichoic acid glucose substituted export | Peptidoglycan polymer (n-1 subunits) + Prenol-45n teichoic acid-glucose substituted ⇌ glycerol teichoic acid (n=45), linked, glucose substituted + Undecaprenyl phosphate | cytosol | - | (Eggerthella_lenta_CC86D54.CDS.2705 or Eggerthella_lenta_CC86D54.CDS.2705_CDS) and (Eggerthella_lenta_CC86D54.CDS.2698_CDS or Eggerthella_lenta_CC86D54.CDS.2706 or Eggerthella_lenta_CC86D54.CDS.2706_CDS or Eggerthella_lenta_CC86D54.CDS.2698) | -
Teichoic acid unsubstituted export | Peptidoglycan polymer (n-1 subunits) + Prenol-45n teichoic acid ⇌ glycerol teichoic acid (n=45), linked, unsubstituted + Undecaprenyl phosphate | cytosol | - | (Eggerthella_lenta_CC86D54.CDS.2705 or Eggerthella_lenta_CC86D54.CDS.2705_CDS) and (Eggerthella_lenta_CC86D54.CDS.2706 or Eggerthella_lenta_CC86D54.CDS.2706_CDS or Eggerthella_lenta_CC86D54.CDS.2698_CDS or Eggerthella_lenta_CC86D54.CDS.2698) | -
Polyglycerol-phosphate alpha-glucosyltransferase | Prenol-45n teichoic acid + 45 UDPglucose ⇌ 45 H+ + Prenol-45n teichoic acid-glucose substituted + 45 UDP | cytosol | - | - | -
Ethanolamine ammonia-lyase | Ethanolamine → Acetaldehyde + Ammonium | cytosol | 4.3.1.7 | Eggerthella_lenta_CC86D54.CDS.1784_CDS or Eggerthella_lenta_CC86D54.CDS.1784 | -
glucosamine-1-phosphate N-acetyltransferase | Acetyl-CoA + D-Glucosamine 1-phosphate → N-Acetyl-D-glucosamine 1-phosphate + CoA + H+ | cytosol | 2.3.1.157 | (Eggerthella_lenta_CC86D54.CDS.1639_CDS or Eggerthella_lenta_CC86D54.CDS.1639) and (Eggerthella_lenta_CC86D54.CDS.1639_CDS or Eggerthella_lenta_CC86D54.CDS.1639) | -
glutamine synthetase (uaaAgld) | ATP + Ammonium + Undecaprenyl-diphospho-N-acetylmuramoyl-(N-acetylglucosamine)-L-alanyl-D-glutamyl-L-lysyl-D-alanyl-D-alanine → ADP + H+ + phosphate + Undecaprenyl-diphospho-N-acetylmuramoyl-(N-acetylglucosamine)-L-alanyl-D-glutaminyl-L-lysyl-D-alanyl-D-alanine | cytosol | 6.3.1.2 | Eggerthella_lenta_CC86D54.CDS.1433 or Eggerthella_lenta_CC86D54.CDS.1433_CDS | -
Hexadecanoyl(palmitoyl)-glycerol-3-phosphate O-acyltransferase | Glycerol 3-phosphate + fa6coa,Iso-C16:0 CoA Isohexadecanoyl-CoA ⇌ 1-hexadecanoyl-sn-glycerol 3-phosphate + CoA | cytosol | - | (Eggerthella_lenta_CC86D54.CDS.543 or Eggerthella_lenta_CC86D54.CDS.543_CDS) and (Eggerthella_lenta_CC86D54.CDS.569_CDS or Eggerthella_lenta_CC86D54.CDS.569) | -
phosphoglucosamine mutase | D-Glucosamine 1-phosphate ⇌ D-Glucosamine 6-phosphate | cytosol | 5.4.2.10 | Eggerthella_lenta_CC86D54.CDS.779 or Eggerthella_lenta_CC86D54.CDS.779_CDS or Eggerthella_lenta_CC86D54.CDS.228_CDS or Eggerthella_lenta_CC86D54.CDS.228 | -
Stearoyl-glycerol-3-phosphate O-acyltransferase | Glycerol 3-phosphate + Stearoyl-CoA (n-C18:0CoA) → 1-octadecanoyl-sn-glycerol 3-phosphate + CoA | cytosol | - | (Eggerthella_lenta_CC86D54.CDS.543_CDS or Eggerthella_lenta_CC86D54.CDS.543) and (Eggerthella_lenta_CC86D54.CDS.569 or Eggerthella_lenta_CC86D54.CDS.569_CDS) | -
Tetradecanoyl-CoA(myristoyl)-glycerol-3-phosphate O-acyltransferase | Glycerol 3-phosphate + Tetradecanoyl-CoA (n-C14:0CoA) ⇌ 1-tetradecanoyl-sn-glycerol 3-phosphate + CoA | cytosol | - | (Eggerthella_lenta_CC86D54.CDS.543 or Eggerthella_lenta_CC86D54.CDS.543_CDS) and (Eggerthella_lenta_CC86D54.CDS.569_CDS or Eggerthella_lenta_CC86D54.CDS.569) | -
DTDP-4-Dehydrorhamnose 3, 5-Epimerase | dTDP-4-dehydro-6-deoxy-alpha-D-glucose(2-) → dTDP-4-dehydro-6-deoxy-L-mannose(2-) | cytosol | 5.1.3.13 | Eggerthella_lenta_CC86D54.CDS.2695 or Eggerthella_lenta_CC86D54.CDS.2695_CDS | -
myristoyl-lipoteichoic acid synthesis (n=24), linked, unsubstituted | 24 CDPglycerol + Diglucosyl-1,2 dimyristoylglycerol ⇌ 24 CMP + 24 H+ + Myristoyllipoteichoic acid (n=24), linked, unsubstituted | cytosol | 2.7.8.12 | Eggerthella_lenta_CC86D54.CDS.2709 or Eggerthella_lenta_CC86D54.CDS.2709_CDS | -
Myristoyl-lipoteichoic acid synthesis n=24 unlinked D-alanine substituted | 24 D-alanine + 24 ATP + Myristoyllipoteichoic acid (n=24), linked, unsubstituted → 24 AMP + 24 H2O + Myristoyllipoteichoic acid (n=24), linked, D-alanine substituted + 24 Diphosphate | cytosol | - | Eggerthella_lenta_CC86D54.CDS.1232 or Eggerthella_lenta_CC86D54.CDS.1232_CDS | -
myristoyl-lipoteichoic acid synthesis (n=24), linked, N-acetylglucosamine substituted | Myristoyllipoteichoic acid (n=24), linked, unsubstituted + 24 UDP-N-acetyl-alpha-D-glucosamine(2-) ⇌ 24 H+ + Myristoyllipoteichoic acid (n=24), linked, N-acetyl-D-glucosamine + 24 UDP | cytosol | 2.7.8.- | Eggerthella_lenta_CC86D54.CDS.2703_CDS or Eggerthella_lenta_CC86D54.CDS.2703 | -
palmitoyl-lipoteichoic acid synthesis (n=24), linked, unsubstituted | 24 CDPglycerol + Diglucosyl-1,2 dipalmitoylglycerol ⇌ 24 CMP + 24 H+ + Palmitoyllipoteichoic acid (n=24), linked, unsubstituted | cytosol | 2.7.8.12 | Eggerthella_lenta_CC86D54.CDS.2709_CDS or Eggerthella_lenta_CC86D54.CDS.2709 | -
Palmitoyl-lipoteichoic acid synthesis n=24 unlinked D-alanine substituted | 24 D-alanine + 24 ATP + Palmitoyllipoteichoic acid (n=24), linked, unsubstituted → 24 AMP + 24 H2O + Palmitoyllipoteichoic acid (n=24), linked, D-alanine substituted + 24 Diphosphate | cytosol | - | Eggerthella_lenta_CC86D54.CDS.1232_CDS or Eggerthella_lenta_CC86D54.CDS.1232 | -
palmitoyl-lipoteichoic acid synthesis (n=24), linked, N-acetylglucosamine substituted | Palmitoyllipoteichoic acid (n=24), linked, unsubstituted + 24 UDP-N-acetyl-alpha-D-glucosamine(2-) ⇌ 24 H+ + Palmitoyllipoteichoic acid (n=24), linked, N-acetyl-D-glucosamine + 24 UDP | cytosol | 2.7.8.- | Eggerthella_lenta_CC86D54.CDS.2703 or Eggerthella_lenta_CC86D54.CDS.2703_CDS | -
stearoyl-lipoteichoic acid synthesis (n=24), linked, unsubstituted | 24 CDPglycerol + Diglucosyl-1,2 distearoylglycerol ⇌ 24 CMP + 24 H+ + Stearoyllipoteichoic acid (n=24), linked, unsubstituted | cytosol | 2.7.8.12 | Eggerthella_lenta_CC86D54.CDS.2709 or Eggerthella_lenta_CC86D54.CDS.2709_CDS | -
Stearoyl-lipoteichoic acid synthesis n=24 unlinked D-alanine substituted | 24 D-alanine + 24 ATP + Stearoyllipoteichoic acid (n=24), linked, unsubstituted → 24 AMP + 24 H2O + 24 Diphosphate + Stearoyllipoteichoic acid (n=24), linked, D-alanine substituted | cytosol | - | Eggerthella_lenta_CC86D54.CDS.1232 or Eggerthella_lenta_CC86D54.CDS.1232_CDS | -
stearoyl-lipoteichoic acid synthesis (n=24), linked, N-acetylglucosamine substituted | Stearoyllipoteichoic acid (n=24), linked, unsubstituted + 24 UDP-N-acetyl-alpha-D-glucosamine(2-) ⇌ 24 H+ + Stearoyllipoteichoic acid (n=24), linked, N-acetyl-D-glucosamine + 24 UDP | cytosol | 2.7.8.- | Eggerthella_lenta_CC86D54.CDS.2703_CDS or Eggerthella_lenta_CC86D54.CDS.2703 | -
anteisopentadecanoyl-lipoteichoic acid synthesis (n=24), linked, unsubstituted | 24 CDPglycerol + Diglucosyl-1,2 dianteisopentadecanoylglycerol ⇌ Anteisopentadecanoyllipoteichoic acid (n=24), linked, unsubstituted + 24 CMP + 24 H+ | cytosol | 2.7.8.12 | Eggerthella_lenta_CC86D54.CDS.2709_CDS or Eggerthella_lenta_CC86D54.CDS.2709 | -
Anteisopentadecanoyl-lipoteichoic acid synthesis n=24 unlinked D-alanine substituted | Anteisopentadecanoyllipoteichoic acid (n=24), linked, unsubstituted + 24 D-alanine + 24 ATP → Anteisopentadecanoyllipoteichoic acid (n=24), linked, D-alanine substituted + 24 AMP + 24 H2O + 24 Diphosphate | cytosol | - | Eggerthella_lenta_CC86D54.CDS.1232_CDS or Eggerthella_lenta_CC86D54.CDS.1232 | -
anteisopentadecanoyl-lipoteichoic acid synthesis (n=24), linked, N-acetylglucosamine substituted | Anteisopentadecanoyllipoteichoic acid (n=24), linked, unsubstituted + 24 UDP-N-acetyl-alpha-D-glucosamine(2-) ⇌ Anteisopentadecanoyllipoteichoic acid (n=24), linked, N-acetyl-D-glucosamine + 24 H+ + 24 UDP | cytosol | 2.7.8.- | Eggerthella_lenta_CC86D54.CDS.2703_CDS or Eggerthella_lenta_CC86D54.CDS.2703 | -
anteisoheptadecanoyl-lipoteichoic acid synthesis (n=24), linked, unsubstituted | 24 CDPglycerol + Diglucosyl-1,2 dianteisoheptadecanoylglycerol ⇌ Anteisoheptadecanoyllipoteichoic acid (n=24), linked, unsubstituted + 24 CMP + 24 H+ | cytosol | 2.7.8.12 | Eggerthella_lenta_CC86D54.CDS.2709 or Eggerthella_lenta_CC86D54.CDS.2709_CDS | -
Anteisoheptadecanoyl-lipoteichoic acid synthesis n=24 unlinked D-alanine substituted | Anteisoheptadecanoyllipoteichoic acid (n=24), linked, unsubstituted + 24 D-alanine + 24 ATP → Anteisoheptadecanoyllipoteichoic acid (n=24), linked, D-alanine substituted + 24 AMP + 24 H2O + 24 Diphosphate | cytosol | - | Eggerthella_lenta_CC86D54.CDS.1232_CDS or Eggerthella_lenta_CC86D54.CDS.1232 | -
anteisoheptadecanoyl-lipoteichoic acid synthesis (n=24), linked, N-acetylglucosamine substituted | Anteisoheptadecanoyllipoteichoic acid (n=24), linked, unsubstituted + 24 UDP-N-acetyl-alpha-D-glucosamine(2-) ⇌ Anteisoheptadecanoyllipoteichoic acid (n=24), linked, N-acetyl-D-glucosamine + 24 H+ + 24 UDP | cytosol | 2.7.8.- | Eggerthella_lenta_CC86D54.CDS.2703 or Eggerthella_lenta_CC86D54.CDS.2703_CDS | -
isotetradecanoyl-lipoteichoic acid synthesis (n=24), linked, unsubstituted | 24 CDPglycerol + Diglucosyl-1,2 diisotetradecanoylglycerol ⇌ 24 CMP + 24 H+ + Isotetradecanoyllipoteichoic acid (n=24), linked, unsubstituted | cytosol | 2.7.8.12 | Eggerthella_lenta_CC86D54.CDS.2709_CDS or Eggerthella_lenta_CC86D54.CDS.2709 | -
Isotetradecanoyl-lipoteichoic acid synthesis n=24 unlinked D-alanine substituted | 24 D-alanine + 24 ATP + Isotetradecanoyllipoteichoic acid (n=24), linked, unsubstituted → 24 AMP + 24 H2O + Isotetradecanoyllipoteichoic acid (n=24), linked, D-alanine substituted + 24 Diphosphate | cytosol | - | Eggerthella_lenta_CC86D54.CDS.1232 or Eggerthella_lenta_CC86D54.CDS.1232_CDS | -
isotetradecanoyl-lipoteichoic acid synthesis (n=24), linked, N-acetylglucosamine substituted | Isotetradecanoyllipoteichoic acid (n=24), linked, unsubstituted + 24 UDP-N-acetyl-alpha-D-glucosamine(2-) ⇌ 24 H+ + Isotetradecanoyllipoteichoic acid (n=24), linked, N-acetyl-D-glucosamine + 24 UDP | cytosol | 2.7.8.- | Eggerthella_lenta_CC86D54.CDS.2703_CDS or Eggerthella_lenta_CC86D54.CDS.2703 | -
isopentadecanoyl-lipoteichoic acid synthesis (n=24), linked, unsubstituted | 24 CDPglycerol + Diglucosyl-1,2 diisopentadecanoylglycerol ⇌ 24 CMP + 24 H+ + Isopentadecanoyllipoteichoic acid (n=24), linked, unsubstituted | cytosol | 2.7.8.12 | Eggerthella_lenta_CC86D54.CDS.2709_CDS or Eggerthella_lenta_CC86D54.CDS.2709 | -
Isopentadecanoyl-lipoteichoic acid synthesis n=24 unlinked D-alanine substituted | 24 D-alanine + 24 ATP + Isopentadecanoyllipoteichoic acid (n=24), linked, unsubstituted → 24 AMP + 24 H2O + Isopentadecanoyllipoteichoic acid (n=24), linked, D-alanine substituted + 24 Diphosphate | cytosol | - | Eggerthella_lenta_CC86D54.CDS.1232 or Eggerthella_lenta_CC86D54.CDS.1232_CDS | -
isopentadecanoyl-lipoteichoic acid synthesis (n=24), linked, N-acetylglucosamine substituted | Isopentadecanoyllipoteichoic acid (n=24), linked, unsubstituted + 24 UDP-N-acetyl-alpha-D-glucosamine(2-) ⇌ 24 H+ + Isopentadecanoyllipoteichoic acid (n=24), linked, N-acetyl-D-glucosamine + 24 UDP | cytosol | 2.7.8.- | Eggerthella_lenta_CC86D54.CDS.2703_CDS or Eggerthella_lenta_CC86D54.CDS.2703 | -
isohexadecanoyl-lipoteichoic acid synthesis (n=24), linked, unsubstituted | 24 CDPglycerol + Diglucosyl-1,2 diisohexadecanoylglycerol ⇌ 24 CMP + 24 H+ + Isohexadecanoyllipoteichoic acid (n=24), linked, unsubstituted | cytosol | 2.7.8.12 | Eggerthella_lenta_CC86D54.CDS.2709 or Eggerthella_lenta_CC86D54.CDS.2709_CDS | -
Isohexadecanoyl-lipoteichoic acid synthesis n=24 unlinked D-alanine substituted | 24 D-alanine + 24 ATP + Isohexadecanoyllipoteichoic acid (n=24), linked, unsubstituted → 24 AMP + 24 H2O + Isohexadecanoyllipoteichoic acid (n=24), linked, D-alanine substituted + 24 Diphosphate | cytosol | - | Eggerthella_lenta_CC86D54.CDS.1232 or Eggerthella_lenta_CC86D54.CDS.1232_CDS | -
isohexadecanoyl-lipoteichoic acid synthesis (n=24), linked, N-acetylglucosamine substituted | Isohexadecanoyllipoteichoic acid (n=24), linked, unsubstituted + 24 UDP-N-acetyl-alpha-D-glucosamine(2-) ⇌ 24 H+ + Isohexadecanoyllipoteichoic acid (n=24), linked, N-acetyl-D-glucosamine + 24 UDP | cytosol | 2.7.8.- | Eggerthella_lenta_CC86D54.CDS.2703 or Eggerthella_lenta_CC86D54.CDS.2703_CDS | -
isoheptadecanoyl-lipoteichoic acid synthesis (n=24), linked, unsubstituted | 24 CDPglycerol + Diglucosyl-1,2 diisoheptadecanoylglycerol ⇌ 24 CMP + 24 H+ + Isoheptadecanoyllipoteichoic acid (n=24), linked, unsubstituted | cytosol | 2.7.8.12 | Eggerthella_lenta_CC86D54.CDS.2709 or Eggerthella_lenta_CC86D54.CDS.2709_CDS | -
Isoheptadecanoyl-lipoteichoic acid synthesis n=24 unlinked D-alanine substituted | 24 D-alanine + 24 ATP + Isoheptadecanoyllipoteichoic acid (n=24), linked, unsubstituted → 24 AMP + 24 H2O + Isoheptadecanoyllipoteichoic acid (n=24), linked, D-alanine substituted + 24 Diphosphate | cytosol | - | Eggerthella_lenta_CC86D54.CDS.1232_CDS or Eggerthella_lenta_CC86D54.CDS.1232 | -
isoheptadecanoyl-lipoteichoic acid synthesis (n=24), linked, N-acetylglucosamine substituted | Isoheptadecanoyllipoteichoic acid (n=24), linked, unsubstituted + 24 UDP-N-acetyl-alpha-D-glucosamine(2-) ⇌ 24 H+ + Isoheptadecanoyllipoteichoic acid (n=24), linked, N-acetyl-D-glucosamine + 24 UDP | cytosol | 2.7.8.- | Eggerthella_lenta_CC86D54.CDS.2703 or Eggerthella_lenta_CC86D54.CDS.2703_CDS | -
UDP-N-acetylenolpyruvoylglucosamine reductase | H+ + NADPH + UDP-N-acetyl-3-O-(1-carboxyvinyl)-D-glucosamine → NADP+ + UDP-N-acetylmuramate | cytosol | 1.1.1.158 | Eggerthella_lenta_CC86D54.CDS.31 or Eggerthella_lenta_CC86D54.CDS.1071 or Eggerthella_lenta_CC86D54.CDS.31_CDS or Eggerthella_lenta_CC86D54.CDS.1071_CDS | -
UDP-N-acetylmuramoyl-L-alanine synthetase | L-alanine + ATP + UDP-N-acetylmuramate → ADP + H+ + phosphate + UDP-N-acetylmuramoyl-L-alanine | cytosol | 6.3.2.8 | Eggerthella_lenta_CC86D54.CDS.32_CDS or Eggerthella_lenta_CC86D54.CDS.32 | -
UDP-N-acetylmuramoyl-L-alanyl-D-glutamate synthetase | ATP + D-Glutamate + UDP-N-acetylmuramoyl-L-alanine → ADP + H+ + phosphate + UDP-N-acetylmuramoyl-L-alanyl-D-glutamate | cytosol | 6.3.2.9 | Eggerthella_lenta_CC86D54.CDS.35_CDS or Eggerthella_lenta_CC86D54.CDS.35 | -
UDP-N-acetylmuramoyl-L-alanyl-D-glutamate:L-lysine ligase | ATP + L-lysine + UDP-N-acetylmuramoyl-L-alanyl-D-glutamate ⇌ ADP + H+ + phosphate + UDP-N-acetylmuramoyl-L-alanyl-alpha-D-glutamyl-L-lysine | cytosol | - | Eggerthella_lenta_CC86D54.CDS.3054_CDS or Eggerthella_lenta_CC86D54.CDS.3054 | -
UDP-N-acetylmuramoyl-L-alanyl-D-glutamyl-meso-2,6-diaminopimelate synthetase | meso-2,6-Diaminoheptanedioate + ATP + UDP-N-acetylmuramoyl-L-alanyl-D-glutamate → ADP + H+ + phosphate + UDP-N-acetylmuramoyl-L-alanyl-D-gamma-glutamyl-meso-2,6-diaminopimelate | cytosol | 6.3.2.13 | Eggerthella_lenta_CC86D54.CDS.38 or Eggerthella_lenta_CC86D54.CDS.38_CDS | -
UDP-N-acetylmuramoyl-L-alanyl-D-glutamyl-meso-2,6-diaminopimeloyl-D-alanyl-D-alanine synthetase | D-Alanyl-D-alanine + ATP + UDP-N-acetylmuramoyl-L-alanyl-D-gamma-glutamyl-meso-2,6-diaminopimelate → ADP + H+ + phosphate + UDP-N-acetylmuramoyl-L-alanyl-D-glutamyl-meso-2,6-diaminopimeloyl-D-alanyl-D-alanine | cytosol | 6.3.2.15 | - | -
Undecaprenyl diphosphate synthase | Farnesyl diphosphate + 8 Isopentenyl diphosphate → 8 Diphosphate + Undecaprenyl diphosphate | cytosol | 2.5.1.31 | Eggerthella_lenta_CC86D54.CDS.2763 or Eggerthella_lenta_CC86D54.CDS.2763_CDS | -

Subsystem: Cell wall biosynthesis